Organism: Homo sapiens
Evidence: text mining, prediction, high-throughput screens or automatic expansion of pathway diagrams; not curated as such by hand

Text-mined or predicted regulation:
1. Transcription factors without a cited paper, each regulates transcription of [this gene product]: CTCF, EGR1, STAT1, TFAP2C [PAZAR, DoRothEA confidence D]; MYC [ENCODE-proximal]; ZNF263 [PAZAR, ReMap, DoRothEA confidence B]

Intercellular roles and location: cell surface, receptor, transmembrane, transporter

Target: SLC6A18
Identifier: Q96N87
Protein name: Inactive sodium-dependent neutral amino acid transporter B(0)AT3